AGORA2 Sneathia sanguinegens CCUG41628: Reactions with no subsystem
Organism: Sneathia sanguinegens CCUG41628
4 reactions.

1. ATP synthase (four protons for one ATP), periplasmatic
   ADP [cytosol] + 4 proton [periplasm] + hydrogenphosphate [cytosol] => ATP [cytosol] + Water [cytosol] + 3 proton [cytosol]

2. Fe(III) reduction
   Flavin adenine dinucleotide reduced + 2 Fe3+ => Flavin adenine dinucleotide oxidized + 2 Fe2+ + 2 proton  (cytosol)

3. bio1
   0.0079397 10-Formyltetrahydrofolate + 0.0079397 2-Demethylmenaquinone 8 + 0.0079397 5-Methyltetrahydrofolate + 0.0079397 acyl carrier protein + 0.0018061 Peptidoglycan polymer (n subunits) + 0.0079397 Adenosylcobalamin + 0.26756 L-alanine + 0.0079397 S-Adenosyl-L-methionine + 0.1934 L-arginine + 0.14833 L-asparagine + 0.14833 L-aspartate + 41.2914 ATP + 0.0079397 calcium(2+) + 0.0079397 Chloride + 0.0085871 cardiolipin (tetraoctadecanoyl, n-C18:0) + 0.0085871 cardiolipin (14-methyl-hexadecanoyl, anteiso-C17) + 0.0085871 cardiolipin (15-methyl-hexadecanoyl, iso-C17) + 0.0079397 Coenzyme A + 0.0079397 Co2+ + 0.025039 core oligosaccharide lipid A + 0.026124 CTP + 0.0079397 Cu2+ + 0.056954 L-cysteine + 0.019703 dATP + 0.0071769 dCTP + 0.0071769 dGTP + DNA replication + 0.019703 dTTP + 0.0079397 Flavin adenine dinucleotide oxidized + 0.0079397 Fe2+ + 0.0079397 Fe3+ + 0.261 L-glutamine + 0.261 L-glutamate + 0.40933 Glycine + 0.0079397 Reduced glutathione + 0.042403 GTP + 41.257 proton + 0.081948 L-histidine + 0.27043 L-isoleucine + 0.0079397 potassium + 0.34746 L-leucine + 0.3237 L-lysine + 0.1135 L-methionine + 0.0079397 magnesium + 0.0079397 Mn2+ + 0.0079397 Menaquinone 8 + 0.0079397 Nicotinamide adenine dinucleotide + 0.0079397 Nicotinamide adenine dinucleotide phosphate + 0.0085871 phosphatidylethanolamine (dioctadecanoyl, n-C18:0) + 0.0085871 Phosphatidylethanolamine (14-methyl-hexadecanoyl, anteiso-C17) + 0.0085871 Phosphatidylethanolamine (15-methyl-hexadecanoyl, iso-C17) + 0.0085871 Phosphatidylglycerol (dioctadecanoyl, n-C18:0) + 0.0085871 Phosphatidylglycerol (14-methyl-hexadecanoyl, anteiso-C17) + 0.0085871 Phosphatidylglycerol (15-methyl-hexadecanoyl, iso-C17) + 0.17619 L-phenylalanine + 0.0079397 Protoheme + 0.16103 L-proline + Protein biosynthesis + 0.0079397 Putrescine + 0.0079397 Pyridoxal 5-phosphate + 0.0079397 Ubiquinone-8 + 0.0079397 Riboflavin + RNA transcription + 0.21675 L-serine + 0.0079397 Siroheme + 0.0079397 sulfate + 0.0079397 Spermidine + 0.0079397 5,6,7,8-Tetrahydrofolate + 0.0079397 Thiamine diphosphate + 0.18684 L-threonine + 0.054496 L-tryptophan + 0.11104 L-tyrosine + 0.0018061 Undecaprenyl diphosphate + 0.028225 UTP + 0.30772 L-valine + 0.0079397 Zinc => 0.0072242 Peptidoglycan polymer (n-1 subunits) + 41.257 ADP + 0.0079397 apoprotein + Produced biomass + 0.0079397 Cobinamide + 0.0079397 5,6-Dimethylbenzimidazole + 45.354 Water + 41.2491 hydrogenphosphate + 0.18491 Diphosphate  (cytosol)

4. frdo, EC 1.18.1.2
   Reduced ferredoxin + Nicotinamide adenine dinucleotide phosphate => Oxidized ferredoxin + proton + Nicotinamide adenine dinucleotide phosphate - reduced  (cytosol)